One subsystem of AGORA2 Butyrivibrio fibrisolvens 16 4, a genome-scale metabolic model of Butyrivibrio fibrisolvens 16 4, version 2.01: 13 reactions and 13 genes.

1. aldehyde dehydrogenase (aminoacetaldehyde, nad[c]), EC 1.2.1.3
   Aminoacetaldehyde + H2O + NAD+ <-> Glycine + 2 H+ + NADH  (cytosol)
   Genes: 657324.3.peg.2080
   MetaNetX MNXR27865

2. acetaldehyde dehydrogenase (acetylating), EC 1.2.1.10
   Acetaldehyde + CoA + NAD+ <-> Acetyl-CoA + H+ + NADH  (cytosol)
   Genes: 657324.3.peg.1223
   MetaNetX MNXR353

3. Acetyl-CoA:carbon-dioxide ligase (ADP-forming), EC 6.4.1.2
   Acetyl-CoA + Carboxybiotin-carboxyl-carrier protein -> Holocarboxylase (biotin covalent bound to Lys residue of apoC) + Malonyl-CoA  (cytosol)
   Genes: 657324.3.peg.1602 or (657324.3.peg.595 and 657324.3.peg.596)
   MetaNetX MNXR48676

4. Pyruvate-flavodoxin oxidoreductase (EC 1.2.7.-), EC 1.2.7.1
   Acetyl-CoA + CO2 + Reduced ferredoxin <-> CoA + Oxidized ferredoxin + H+ + Pyruvate  (cytosol)
   Genes: 657324.3.peg.842
   MetaNetX MNXR84837

5. D-Lactate Dehydrogenase, EC 1.1.1.28
   D-lactate + NAD+ <-> H+ + NADH + Pyruvate  (cytosol)
   Rhea 16372; KEGG R00704; MetaNetX MNXR101037

6. pyruvate formate lyase, EC 2.3.1.54
   CoA + Pyruvate -> Acetyl-CoA + Formate  (cytosol)
   Genes: 657324.3.peg.56 and 657324.3.peg.57
   MetaNetX MNXR4175

7. phosphotransacetylase, EC 2.3.1.8
   Acetyl-CoA + phosphate <-> Acetyl phosphate + CoA  (cytosol)
   Genes: 657324.3.peg.3090
   MetaNetX MNXR4502

8. acetate kinase, EC 2.7.2.1
   Acetate + ATP <-> Acetyl phosphate + ADP  (cytosol)
   Genes: 657324.3.peg.1854
   MetaNetX MNXR390

9. alcohol dehydrogenase (glycerol), EC 1.1.1.1
   D-Glyceraldehyde + H+ + NADH <-> Glycerol + NAD+  (cytosol)
   Genes: 657324.3.peg.1223
   MetaNetX MNXR68334

10. L-Lactate dehydrogenase, irreversible
   2 Ferricytochrome c + L-lactate -> 2 Ferrocytochrome C + 2 H+ + Pyruvate  (cytosol)
   Genes: 657324.3.peg.2889

11. L-Lactate dehydrogenase (ubiquinone), EC 1.1.2.3
   L-lactate + Ubiquinone-8 -> Pyruvate + Ubiquinol-8  (cytosol)
   Genes: 657324.3.peg.2889
   MetaNetX MNXR55668

12. L-Lactate dehydrogenase (menaquinone), EC 1.1.2.3
   L-lactate + Menaquinone 8 -> Menaquinol 8 + Pyruvate  (cytosol)
   Genes: 657324.3.peg.2889
   MetaNetX MNXR69304

13. Methylglyoxal Synthase, EC 4.2.3.3
   Dihydroxyacetone phosphate -> methylglyoxal + phosphate  (cytosol)
   Genes: 657324.3.peg.1740 or 657324.3.peg.2616
   Rhea 17940; KEGG R01016; MetaNetX MNXR101551

Subsystem: Pyruvate metabolism